Organism: Gossypium hirsutum
Source: MapMan bin assignment (PLAZA 5.0)

Genes assigned to this bin (3):
- Gohir.A07G069000
- Gohir.A03G069700
- Gohir.D07G073400

MapMan bin: External stimuli response > temperature > heat response > cytosolic chaperone (Hsp101)
Identifier: 26.4.2.3
Parent bin: External stimuli response > temperature > heat response
